MapMan bin: Vesicle trafficking > exocytic trafficking
Species: Dioscorea dumetorum
Database: MapMan bin assignment (PLAZA 5.0)
Identifier: 22.5
Parent bin: Vesicle trafficking
Child terms with annotated genes: Vesicle trafficking > exocytic trafficking > Exocyst complex (42); Vesicle trafficking > exocytic trafficking > exocytosis regulation (11); Vesicle trafficking > exocytic trafficking > secretory vesicle trafficking (8)

Vesicle trafficking > exocytic trafficking > Exocyst complex (42):
DDU049G0048, DDU059G0108, DDU097G0002, DDU137G0002, DDU211G0007, DDU256G0194, DDU274G0093, DDU274G0376, DDU333G0018, DDU406G0004, DDU440G0063, DDU457G0004, DDU479G0107, DDU486G0010, DDU500G0234, DDU506G0183, DDU509G0197, DDU521G0161, DDU524G0121, DDU524G0577, DDU550G0389, DDU550G0624, DDU550G0954, DDU556G0756, DDU556G1120,
DDU556G1418, DDU610G0027, DDU624G0001, DDU693G0279, DDU693G0440, DDU693G0447, DDU709G0014, DDU712G0003, DDU712G0007, DDU733G0009, DDU739G0084, DDU739G0531, DDU761G0012, DDU801G0092, DDU857G0031, DDU869G0009, DDU879G0499

Vesicle trafficking > exocytic trafficking > exocytosis regulation (11):
- DDU509G0148
- DDU256G0464
- DDU693G0898
- DDU734G0010
- DDU637G0037
- DDU256G0422
- DDU904G0001
- DDU002G0061
- DDU272G0272
- DDU613G0423
- DDU681G0120

Vesicle trafficking > exocytic trafficking > secretory vesicle trafficking (8):
DDU124G0017, DDU257G0002, DDU445G0061, DDU506G0208, DDU521G0325, DDU526G0027, DDU879G0456, DDU889G0007
